# Vesicle trafficking > ER export trafficking > Coat protein II (COPII) coatomer machinery > coat protein complex > Sec23/24 cargo adaptor subcomplex

Organism: Vanilla planifolia
Source: MapMan bin assignment (PLAZA 5.0)

Vesicle trafficking > ER export trafficking > Coat protein II (COPII) coatomer machinery > coat protein complex > Sec23/24 cargo adaptor subcomplex > component Sec23 (4):
HPP92_013150, HPP92_020205, HPP92_024857, HPP92_027522

Vesicle trafficking > ER export trafficking > Coat protein II (COPII) coatomer machinery > coat protein complex > Sec23/24 cargo adaptor subcomplex > component Sec24 (3):
HPP92_015341, HPP92_018182, HPP92_020222

Identifier: 22.1.1.1.3
Parent bin: Vesicle trafficking > ER export trafficking > Coat protein II (COPII) coatomer machinery > coat protein complex
Child terms with annotated genes: Vesicle trafficking > ER export trafficking > Coat protein II (COPII) coatomer machinery > coat protein complex > Sec23/24 cargo adaptor subcomplex > component Sec23 (4); Vesicle trafficking > ER export trafficking > Coat protein II (COPII) coatomer machinery > coat protein complex > Sec23/24 cargo adaptor subcomplex > component Sec24 (3)
